Gut microbiome atlas model msp_0034: Butanoate metabolism
Organism: [Faecalibacterium] sp. CAG:74 (metagenomic species pangenome msp_0034)
9 reactions.
The model file names no subsystems; reactions are grouped by the subsystem or pathway that their identifiers have in BiGG, VMH, KEGG or MetaCyc, so a group may be only a fragment of its pathway.

1. butyraldehyde:NAD+ oxidoreductase (CoA-acetylating) (rxn00869), EC 1.2.1.10, 1.2.1.57
   NAD + CoA + Butanal => NADH + H+ + Butyryl-CoA  (cytosol)

2. Butanoyl-CoA:orthophosphate butanoyltransferase (rxn00871), EC 2.3.1.19
   Phosphate + H+ + Butyryl-CoA <=> CoA + Butanoylphosphate  (cytosol)

3. 4-Hydroxybutanoate:NAD+ oxidoreductase (rxn01201), EC 1.1.1.61
   NADH + H+ + 4-Oxobutanoate => NAD + 4-Hydroxybutanoate  (cytosol)

4. acetyl-CoA: 4-hydroxybutanoate CoA transferase (rxn03641), EC 2.8.3.-
   Acetyl-CoA + 4-Hydroxybutanoate <=> Acetate + 4-Hydroxybutyryl-CoA  (cytosol)

5. 4-hydroxybutyryl-CoA dehydratase (rxn03642), EC 4.2.1.120
   4-Hydroxybutyryl-CoA <=> H2O + 3-Butenoyl-CoA  (cytosol)

6. Vinylacetyl-CoA delta3-delta2-isomerase (rxn02171), EC 5.3.3.3
   3-Butenoyl-CoA <=> Crotonyl-CoA  (cytosol)

7. Acetoin:NAD+ oxidoreductase (rxn01685), EC 1.1.1.5, 1.1.1.4
   NADH + H+ + DTYL => NAD + ACTN  (cytosol)

8. (S,S)-Butane-2,3-diol:NAD+ oxidoreductase (rxn01686), EC 1.1.1.76
   NADH + H+ + ACTN => NAD + (S,S)-2,3-Butanediol  (cytosol)

9. 3-Butyn-1-al:NAD+ oxidoreductase (rxn03468), EC 1.2.1.3
   H2O + NAD + 3-Butyn-1-al => NADH + 2 H+ + 3-Butynoate  (cytosol)